# Homologous recombination - Planococcus liqunii
KEGG pathway pliq03440
Organism: Planococcus liqunii (Prokaryotes > Bacteria > Bacilli > Planococcus)
The steps and any description are KEGG's general ones. This genome's genes are matched to them by orthology.
Only part of this genome's gene assignments is listed here.
Class: Genetic Information Processing > Replication and repair

Homologous recombination (HR) is essential for the accurate repair of DNA double-strand breaks (DSBs), potentially lethal lesions. HR takes place in the late S-G2 phase of the cell cycle and involves the generation of a single-stranded region of DNA, followed by strand invasion, formation of a Holliday junction, DNA synthesis using the intact strand as a template, branch migration and resolution. It is investigated that RecA/Rad51 family proteins play a central role. The breast cancer susceptibility protein Brca2 and the RecQ helicase BLM (Bloom syndrome mutated) are tumor suppressors that maintain genome integrity, at least in part, through HR.

Genes:
  pnp (QWY22_12540): (GenBank) polyribonucleotide nucleotidyltransferase [K00962; EC 2.7.7.8]
  dnaB (QWY22_19435): (GenBank) replicative DNA helicase [K02314; EC 5.6.2.3]
  dnaG (QWY22_08295): (GenBank) DNA primase [K02316; EC 2.7.7.101]
  polA (QWY22_07380): (GenBank) DNA polymerase I [K02335; EC 2.7.7.7]
  dnaE (QWY22_07300): (GenBank) DNA polymerase III subunit alpha [K02337; EC 2.7.7.7]
  dnaN (QWY22_00010): (GenBank) DNA polymerase III subunit beta [K02338; EC 2.7.7.7]
  holA (QWY22_08165): (GenBank) DNA polymerase III subunit delta [K02340; EC 2.7.7.7]
  holB (QWY22_00175): (GenBank) DNA polymerase III subunit delta' [K02341; EC 2.7.7.7]
  QWY22_03295: 3'-5' exonuclease [K02342; EC 2.7.7.7]
  dnaX (QWY22_00120): (GenBank) DNA polymerase III subunit gamma\/tau [K02343; EC 2.7.7.7]
  ssb (QWY22_15450): single-strand DNA-binding protein [K03111]
  ssb (QWY22_19460): single-strand DNA-binding protein [K03111]
  QWY22_15925: DNA topoisomerase III [K03169; EC 5.6.2.1]
  QWY22_16980: DNA topoisomerase 3 [K03169; EC 5.6.2.1]
  ruvB (QWY22_07915): (GenBank) Holliday junction branch migration DNA helicase RuvB [K03551; EC 5.6.2.4]
  recA (QWY22_12455): recombination protein RecA [K03553]
  recX (QWY22_05335): regulatory protein [K03565]
  QWY22_08040: ATP-dependent RecD-like DNA helicase [K03581; EC 3.1.11.5]
  recO (QWY22_08275): DNA repair protein RecO (recombination protein O) [K03584]
  recF (QWY22_00020): DNA replication and repair protein RecF [K03629]
  recN (QWY22_08595): DNA repair protein RecN (Recombination protein N) [K03631]
  QWY22_12020: ATP-dependent DNA helicase RecQ [K03654; EC 5.6.2.4]
  recQ (QWY22_17205): (GenBank) DNA helicase RecQ [K03654; EC 5.6.2.4]
  recG (QWY22_12780): (GenBank) ATP-dependent DNA helicase RecG [K03655; EC 5.6.2.4]
  pcrA (QWY22_05100): (GenBank) DNA helicase PcrA [K03657; EC 5.6.2.4]
  QWY22_16325: ATP-dependent helicase [K03657; EC 5.6.2.4]
  helD (QWY22_18230): (GenBank) RNA polymerase recycling motor HelD [K03657; EC 5.6.2.4]
  recU (QWY22_11755): recombination protein U [K03700]
  QWY22_12595: PolC-type DNA polymerase III [K03763; EC 2.7.7.7]
  priA (QWY22_12850): (GenBank) primosomal protein N' [K04066; EC 5.6.2.4]
  recJ (QWY22_07950): single-stranded-DNA-specific exonuclease [K07462; EC 3.1.-.-]
  dnaI (QWY22_07415): primosomal protein DnaI [K11144]
  addA (QWY22_13845): (GenBank) helicase-exonuclease AddAB subunit AddA [K16898; EC 5.6.2.4, 3.1.-.-]
  addB (QWY22_13850): (GenBank) helicase-exonuclease AddAB subunit AddB [K16899; EC 5.6.2.4, 3.1.-.-]
